One subsystem of EMBL GEMs Caldimonas manganoxidans ATCC BAA 369, a genome-scale metabolic model of Caldimonas manganoxidans ATCC BAA 369: 6 reactions and 4 genes.
The model file names no subsystems; reactions are grouped by the subsystem or pathway that their identifiers have in BiGG, VMH, KEGG or MetaCyc, so a group may be only a fragment of its pathway.

reaction | equation | compartment | EC | gene rule | PMID
Acyl Carrier Protein Synthase | CoA + H2O -> 2 H+ + Pantetheine 4'-phosphate + Adenosine 3',5'-bisphosphate | cytosol | 3.6.1.- | WP_019560112.1 | -
Hydroxymethylpyrimidine kinase (CTP) | 4-Amino-5-hydroxymethyl-2-methylpyrimidine + CTP -> 4-Amino-2-methyl-5-phosphomethylpyrimidine + CDP + H+ | cytosol | - | WP_083932427.1 | -
Hydroxymethylpyrimidine kinase (UTP) | 4-Amino-5-hydroxymethyl-2-methylpyrimidine + UTP -> 4-Amino-2-methyl-5-phosphomethylpyrimidine + H+ + UDP | cytosol | - | WP_083932427.1 | -
Hydroxymethylpyrimidine kinase (GTP) | 4-Amino-5-hydroxymethyl-2-methylpyrimidine + GTP -> 4-Amino-2-methyl-5-phosphomethylpyrimidine + GDP + H+ | cytosol | - | WP_083932427.1 | -
2C-methyl-D-erythritol 2,4 cyclodiphosphate dehydratase | 2-C-methyl-D-erythritol 2,4-cyclodiphosphate + H+ + Ferredoxin (reduced form 4:2) -> 1-hydroxy-2-methyl-2-(E)-butenyl 4-diphosphate + H2O + Ferredoxin (oxidized form 4:2) | cytosol | - | WP_033371025.1 | -
Phosphopantothenate-cysteine ligase | D-4'-Phosphopantothenate + CTP + L-Cysteine -> N-((R)-4-Phosphopantothenoyl)-L-cysteine + CDP + H+ + Phosphate | cytosol | 6.3.2.5 | WP_083932378.1 | -

Genes: WP_019560112.1, WP_083932427.1, WP_033371025.1, WP_083932378.1

Subsystem: Vitamins and Cofactor Biosynthesis